Organism: Inconstantimicrobium porci. Proteins placed by automatic annotation (unreviewed entries).

Other members. Genes: FYJ33_02355 (A0A7X2MWE0)

Pathway: butanoate metabolism (lipid metabolism) in Inconstantimicrobium porci.
